A KEGG organism pathway
Organism: Atta colombica (Eukaryotes > Animals > Insects > Hymenoptera)
Genes are placed on KEGG's reference pathway by orthology. The organism may not use every step.
Only part of this genome's gene assignments is listed here.

## Reaction sequence 1
1) L-Glutamate => gamma-L-Glutamyl-L-cysteine. ATP + L-Glutamate + L-Cysteine <=> ADP + Orthophosphate + gamma-L-Glutamyl-L-cysteine (R00894, EC 6.3.2.2). Catalysed by glutamate---cysteine ligase regulatory subunit: Gclm (108685811).
2) gamma-L-Glutamyl-L-cysteine => Glutathione. ATP + gamma-L-Glutamyl-L-cysteine + Glycine <=> ADP + Orthophosphate + Glutathione (R00497, EC 6.3.2.3). Catalysed by glutathione synthase: 108688547, 108691504.

## Further reactions
* gamma-L-Glutamyl-L-cysteine => L-Cysteine + 5-Oxoproline. gamma-L-Glutamyl-L-cysteine <=> 5-Oxoproline + L-Cysteine (R02743, EC 4.3.2.9). Catalysed by gamma-glutamylcyclotransferase: 108692396.
* 5-Oxoproline => L-Glutamate. ATP + 5-Oxoproline + 2 H2O <=> ADP + Orthophosphate + L-Glutamate (R00251, EC 3.5.2.9). Catalysed by 5-oxoprolinase (ATP-hydrolysing): 108690870.
* Glutathione => Cys-Gly + L-Glutamate. Glutathione + H2O <=> Cys-Gly + L-Glutamate (R00494, EC 3.4.19.13). Catalysed by gamma-glutamyltranspeptidase / glutathione hydrolase / leukotriene-C4 hydrolase: 108685773, 108694421.
* Cys-Gly => Glycine + L-Cysteine. Cys-Gly + H2O <=> L-Cysteine + Glycine (R00899, EC 3.4.11.1, 3.4.11.2). Catalysed by leucyl aminopeptidase: Dip-B (108691323); aminopeptidase N: 108685268, 108686185, superdeath (108686186), 108692195; cytosol aminopeptidase: 108694869.
* Glutathione + L-Amino acid => (5-L-Glutamyl)-L-amino acid + Cys-Gly. Glutathione + L-Amino acid <=> Cys-Gly + (5-L-Glutamyl)-L-amino acid (R01262, EC 2.3.2.2). Catalysed by gamma-glutamyltranspeptidase / glutathione hydrolase / leukotriene-C4 hydrolase: 108685773, 108694421.
* (5-L-Glutamyl)-L-amino acid <=> 5-Oxoproline + L-Amino acid (R03749, EC 4.3.2.9). Catalysed by gamma-glutamylcyclotransferase: 108692396.
* Glutathione => Glutathione disulfide. Insulin + 2 Glutathione <=> Reduced insulin + Glutathione disulfide (R02824, EC 1.8.4.2). Catalysed by protein-disulfide reductase (glutathione): 108690079.
* Glutathione => Glutathione disulfide. Lipid hydroperoxide + 2 Glutathione <=> Lipid + Glutathione disulfide + 2 H2O (R03167, EC 1.11.1.12). Catalysed by phospholipid-hydroperoxide glutathione peroxidase: 108692160.
* RX + Glutathione => R-S-Glutathione. RX + Glutathione <=> Halide + R-S-Glutathione (R03522, EC 2.5.1.18). Catalysed by glutathione S-transferase: 108684203, 108688532, 108689387, 108690692, gfzf (108692158), 108692640; prostaglandin-H2 D-isomerase / glutathione transferase: 108685221, 108693827, 108693893.
* R-S-Glutathione => R-S-Cysteinylglycine + L-Glutamate. R-S-Glutathione + H2O <=> R-S-Cysteinylglycine + L-Glutamate (R03916, EC 2.3.2.2). Catalysed by gamma-glutamyltranspeptidase / glutathione hydrolase / leukotriene-C4 hydrolase: 108685773, 108694421.
* R-S-Cysteinylglycine => S-Substituted L-cysteine + Glycine. R-S-Cysteinylglycine + H2O <=> S-Substituted L-cysteine + Glycine (R04951, EC 3.4.11.1, 3.4.11.2). Catalysed by leucyl aminopeptidase: Dip-B; aminopeptidase N: 108685268, 108686185, superdeath, 108692195; cytosol aminopeptidase: 108694869.
* Glutathione => Glutathione disulfide. Protein dithiol + Glutathione disulfide <=> Protein disulfide + 2 Glutathione (R03915, EC 1.8.4.2). Catalysed by protein-disulfide reductase (glutathione): 108690079.
* Glutathione <=> Cys-Gly + 5-Oxoproline (R11861, EC 4.3.2.7). Catalysed by glutathione-specific gamma-glutamylcyclotransferase: 108687748, 108693645.
* Glutathione => Glutathione disulfide. 2 Glutathione + ROOH <=> Glutathione disulfide + H2O + ROH (R12578, EC 1.11.1.27). Catalysed by peroxiredoxin 6: Prx6a (108689405).
* Spermidine => Spermine. S-Adenosylmethioninamine + Spermidine <=> 5'-Methylthioadenosine + Spermine (R02869, EC 2.5.1.22). Catalysed by spermine synthase: Sms (108690198).
* Tryparedoxin => Tryparedoxin disulfide. 2'-Deoxyribonucleoside diphosphate + Tryparedoxin disulfide + H2O <=> Ribonucleoside diphosphate + Tryparedoxin (R08363, EC 1.17.4.1). Catalysed by ribonucleoside-diphosphate reductase subunit M1: RnrL (108691408), 108695092; ribonucleoside-diphosphate reductase subunit M2: RnrS (108686724).
* Trypanothione => Trypanothione disulfide. 2'-Deoxyribonucleoside diphosphate + Trypanothione disulfide + H2O <=> Ribonucleoside diphosphate + Trypanothione (R08364, EC 1.17.4.1). Catalysed by ribonucleoside-diphosphate reductase subunit M1: RnrL, 108695092; ribonucleoside-diphosphate reductase subunit M2: RnrS.
* NADP+ => NADPH. Isocitrate + NADP+ <=> 2-Oxoglutarate + CO2 + NADPH + H+ (R00267, EC 1.1.1.42). Catalysed by isocitrate dehydrogenase: Idh (108684151).
* NADP+ => NADPH. 6-Phospho-D-gluconate + NADP+ <=> D-Ribulose 5-phosphate + CO2 + NADPH + H+ (R01528, EC 1.1.1.44). Catalysed by 6-phosphogluconate dehydrogenase: Pgd (108688461).
* NADP+ => NADPH. beta-D-Glucose 6-phosphate + NADP+ <=> D-Glucono-1,5-lactone 6-phosphate + NADPH + H+ (R02736, EC 1.1.1.363, 1.1.1.49). Catalysed by glucose-6-phosphate 1-dehydrogenase: Zw (108686977).
* L-Ornithine => Putrescine. L-Ornithine <=> Putrescine + CO2 (R00670, EC 4.1.1.17). Catalysed by ornithine decarboxylase: 108684257, 108691539, 108693523.
* Putrescine => Spermidine. S-Adenosylmethioninamine + Putrescine <=> 5'-Methylthioadenosine + Spermidine (R01920, EC 2.5.1.16). Catalysed by spermidine synthase: SpdS (108689004).
* Cadaverine => Aminopropylcadaverine. S-Adenosylmethioninamine + Cadaverine <=> 5'-Methylthioadenosine + Aminopropylcadaverine (R08359, EC 2.5.1.16). Catalysed by spermidine synthase: SpdS.

The pathway described above: Glutathione metabolism - Atta colombica
KEGG pathway acoc00480
Class: Metabolism > Metabolism of other amino acids
